Efferocytosis - Shinella sumterensis
KEGG pathway ssum04148
Organism: Shinella sumterensis (Prokaryotes > Bacteria > Alphaproteobacteria > Shinella)
The steps and any description are KEGG's general ones. This genome's genes are matched to them by orthology.
Class: Cellular Processes > Transport and catabolism

[Genes]
* rocF (Q9314_13465): arginase [K01476; EC 3.5.3.1]
* odc2 (Q9314_14425): ornithine/lysine decarboxylase [K01581; EC 4.1.1.17]
* petA (Q9314_16415): ubiquinol-cytochrome c reductase iron-sulfur subunit [K00411; EC 7.1.1.8]
